Organism: Meiothermus granaticius NBRC 107808. Proteins placed by automatic annotation (unreviewed entries).

Sub-pathway: D-xylulose 5-phosphate from L-arabinose (bacterial route)
Step 1 of 3: L-arabinose isomerase (EC 5.3.1.4). Genes: araA (Mgrana_03150, A0A399F7F9)
  beta-L-arabinopyranose = L-ribulose [RHEA:14821]
Step 2 of 3: ribulokinase (EC 2.7.1.16). Genes: araB_3 (Mgrana_03151, A0A399F413)
  D-ribulose + ATP = D-ribulose 5-phosphate + ADP + H(+) [RHEA:17601]
  L-ribulose + ATP = L-ribulose 5-phosphate + ADP + H(+) [RHEA:22072]

Pathway: L-arabinose degradation via L-ribulose (carbohydrate degradation) in Meiothermus granaticius NBRC 107808.
